L-tryptophan biosynthesis in Thermincola carboxydiphila JR

Class: Amino-acid biosynthesis. Proteins placed by automatic annotation (unreviewed entries).

Sub-pathway: L-tryptophan from chorismate
Step 1 of 5: anthranilate synthase (EC 4.1.3.27). Genes: trpE (TherJR_1607, D5X789)
  chorismate + L-glutamine = anthranilate + pyruvate + L-glutamate + H(+) [RHEA:21732]
Step 2 of 5: anthranilate phosphoribosyltransferase (EC 2.4.2.18). Genes: trpD (TherJR_1605, D5X787)
  N-(5-phospho-beta-D-ribosyl)anthranilate + diphosphate = 5-phospho-alpha-D-ribose 1-diphosphate + anthranilate [RHEA:11768]
Step 3 of 5: phosphoribosylanthranilate isomerase (EC 5.3.1.24). Genes: trpF (TherJR_1603, D5X785)
  N-(5-phospho-beta-D-ribosyl)anthranilate = 1-(2-carboxyphenylamino)-1-deoxy-D-ribulose 5-phosphate [RHEA:21540]
Step 4 of 5: indole-3-glycerol-phosphate synthase (EC 4.1.1.48). Genes: trpC (TherJR_1604, D5X786)
  1-(2-carboxyphenylamino)-1-deoxy-D-ribulose 5-phosphate + H(+) = (1S,2R)-1-C-(indol-3-yl)glycerol 3-phosphate + CO2 + H2O [RHEA:23476]
Step 5 of 5: tryptophan synthase (EC 4.2.1.20). Genes: trpA (TherJR_1601, D5X783), trpB (TherJR_1602, D5X784)
  (1S,2R)-1-C-(indol-3-yl)glycerol 3-phosphate + L-serine = D-glyceraldehyde 3-phosphate + L-tryptophan + H2O [RHEA:10532]
